methylglyoxal degradation I

Organism: Brassica oleracea var. capitata
Source: Boleracea_capitataCyc enzyme list, placed on PMN pathways by enzyme name (computationally predicted pathway/genome database)

Steps:
1. methylglyoxal + glutathione => (R)-S-lactoylglutathione (EC 4.4.1.5; GLYOXI-RXN)
   enzyme: glyoxalase I, encoded by Bol008383, Bol014094, Bol036627, Bol041183
   follows step 2
2. (R)-S-lactoylglutathione + H2O => H+ + glutathione + (R)-lactate (EC 3.1.2.6; GLYOXII-RXN)
   enzyme: Hydroxyacylglutathione hydrolase, encoded by Bol021608, Bol008243, Bol030002, Bol021609, Bol029462, Bol004646, Bol005864, Bol013592
3. a ubiquinone + (R)-lactate [in] => a ubiquinol + pyruvate [in] (EC 1.1.5.12; DLACTDEHYDROGFAD-RXN; location: inner membrane (sensu Gram-negative Bacteria))
   enzyme: D-lactate dehydrogenase (quionone), encoded by Bol043933

Genes (13): Bol008383, Bol014094, Bol036627, Bol041183, Bol021608, Bol008243, Bol030002, Bol021609, Bol029462, Bol004646, Bol005864, Bol013592, Bol043933

Identifier: PWY-5386
Pathway class: Methylglyoxal Detoxification
Linked pathways: pyruvate -> pyruvate decarboxylation to acetyl CoA; methylglyoxal -> L-threonine degradation III (to methylglyoxal)
Evidence in the reference record: experimental

Summary (from the reference record of this pathway):
General Information: The glyoxalase system consists of two enzymes, lactoylglutathione lyase (glyoxalase I, EC 4.4.1.5) and hydroxyacylglutathione hydrolase (glyoxalase II, EC 3.1.2.6) that act coordinately to convert a variety of α-keto aldehydes into hydroxyacids in the presence of glutathione. Glyoxalase I, a Zn(II) or Ni(II) metalloprotein, is capable of forming (2-hydroxyacyl)-glutathione from a variety of α-ketoaldehydes in the presence of glutathione. These glutathione thiolesters are then hydrolyzed by glyoxalase II to form free hydroxyacids and simultaneously regenerate glutathione. The glyoxalase system has been found in all organisms studied to date; however, its exact role in the cell has still not been clearly defined. Although glyoxalase I and II can utilize a number of 2-oxoaldehydes, the primary physiological substrate of the glyoxalase system appears to be methylglyoxal (MG), a cytotoxic compound formed primarily as a byproduct of carbohydrate and lipid metabolism [PMID 2021650, 7213621, 8805566]. MG is both mutagenic and cytotoxic: it reacts with DNA to form modified guanylate residues and interstrand crosslinks; MG also reacts with proteins to form glycosylamine derivatives of arginine and lysine and hemithioacetals with cysteines. Therefore it has been postulated that one of the main roles of the glyoxalase system is the glutathione-based detoxification of MG.
